Organism: Lonicera japonica
Source: MapMan bin assignment (PLAZA 5.0)

Genes assigned to this bin (1):
- Lju124A33T34

MapMan bin: Cell cycle organisation > mitosis and meiosis > metaphase to anaphase transition > Anaphase-Promoting Complex/Cyclosome (APC/C)-dependent ubiquitination > regulatory protein (OSD1/UVI4)
Identifier: 13.3.3.1.5
Parent bin: Cell cycle organisation > mitosis and meiosis > metaphase to anaphase transition > Anaphase-Promoting Complex/Cyclosome (APC/C)-dependent ubiquitination
